IGKV1D-17: predicted functional interactions
Reactome functional interaction network. Organism: Homo sapiens.

IGKV1D-17 has a predicted functional interaction (classifier score) with CD79A (0.89), FCRL5 (0.89), IGHA1 (0.93), IGHA2 (0.89), IGHG2 (0.92), IGHV1-18 (0.94), IGHV1-2 (0.90), IGHV1-24 (0.91), IGHV1-45 (0.90), IGHV1-46 (0.94), IGHV1-58 (0.89), IGHV1-69 (0.90), IGHV1-69D (0.89), IGHV2-26 (0.91), IGHV2-5 (0.93), IGHV3-11 (0.94), IGHV3-13 (0.91), IGHV3-15 (0.95), IGHV3-20 (0.91), IGHV3-21 (0.95), IGHV3-23 (0.95), IGHV3-30 (0.93), IGHV3-33 (0.93), IGHV3-43 (0.88), IGHV3-48 (0.94), IGHV3-49 (0.94), IGHV3-53 (0.93), IGHV3-64 (0.93), IGHV3-66 (0.93), IGHV3-7 (0.93), IGHV3-72 (0.92), IGHV3-74 (0.94), IGHV4-28 (0.94), IGHV4-31 (0.90), IGHV4-34 (0.93), IGHV4-39 (0.93), IGHV4-59 (0.94), IGHV4-61 (0.94), IGHV5-51 (0.95), IGHV6-1 (0.88), IGKC (0.89), IGKV1-12 (0.90), IGKV1-13 (0.93), IGKV1-16 (0.95), IGKV1-17 (0.90), IGKV1-27 (0.95), IGKV1-33 (0.91), IGKV1-39 (0.95), IGKV1-5 (0.94), IGKV1-6 (0.95), IGKV1-8 (0.95), IGKV1-9 (0.92), IGKV1D-12 (0.94), IGKV1D-13 (0.95), IGKV1D-16 (0.94), IGKV1D-39 (0.93), IGKV1D-43 (0.92), IGKV1D-8 (0.95), IGKV2-24 (0.91), IGKV2-29 (0.90), IGKV2-30 (0.94), IGKV3-11 (0.95), IGKV3-15 (0.95), IGKV3-20 (0.89), IGKV3D-11 (0.94), IGKV3D-15 (0.94), IGKV3D-20 (0.94), IGKV4-1 (0.95), IGKV6-21 (0.91), IGLC2 (0.94), IGLV1-36 (0.90), IGLV1-40 (0.94), IGLV1-44 (0.94), IGLV1-47 (0.94), IGLV1-51 (0.94), IGLV2-11 (0.94), IGLV2-14 (0.95), IGLV2-18 (0.92), IGLV2-23 (0.94), IGLV2-8 (0.93), IGLV3-1 (0.94), IGLV3-19 (0.94), IGLV3-21 (0.93), IGLV3-25 (0.95), IGLV3-27 (0.89), IGLV3-9 (0.91), IGLV4-69 (0.94), IGLV5-45 (0.91), IGLV6-57 (0.94), IGLV7-43 (0.92), IGLV7-46 (0.92).